MapMan bin: RNA processing > RNA modification > tRNA methylation > tRNA adenosine-methyltransferase (TRM13)
Species: Physcomitrium patens
Database: MapMan bin assignment (PLAZA 5.0)
Identifier: 16.5.7.12
Parent bin: RNA processing > RNA modification > tRNA methylation

Genes assigned to this bin (1):
- LOC112274211 (uncharacterized LOC112274211)
